Organism: Vigna radiata

Inferred computationally, by protein orthology, from the curated rice pathway; names of forms and residue numbers follow that pathway's proteins.

Steps in order:

1. Proline dehydrogenase
Inputs: FAD + L-Pro
Outputs: FADH2 + 1PYR-5COOH
Compartment: mitochondrial matrix
Enzyme or catalyst: Homologues of Proline dehydrogenase, proline dehydrogenase activity (EC 1.5.5.2)
Where:
  L-Pro = L-proline zwitterion
  1PYR-5COOH = (S)-1-pyrroline-5-carboxylate
  Homologues of Proline dehydrogenase = any of LOC106759377, LOC106766629, LOC106766647
Leads to: step 2

2. 1-pyrroline-5-carboxylate dehydrogenase
Inputs: H2O + 1PYR-5COOH [mitochondrial matrix] + NAD+ [mitochondrial matrix]
Outputs: NADH [mitochondrial matrix] + L-Glu [mitochondrial matrix]
Enzyme or catalyst: Aldehyde dehydrogenase [mitochondrial matrix], L-glutamate gamma-semialdehyde dehydrogenase (NAD+) activity (EC 1.2.1.88)
Where:
  L-Glu = L-glutamate(1-)
  Aldehyde dehydrogenase = any of Vradi05g01960, LOC106769426, LOC106761951

Genes (6): LOC106759377, LOC106761951, LOC106766629, LOC106766647, LOC106769426, Vradi05g01960

Name of the pathway: Proline degradation
Plant Reactome R-VRA-1119337; GO: L-proline catabolic process (GO:0006562)

Part of: Amino acid catabolism